Pathway: Tryptophan metabolism - Geobacter benzoatilyticus
KEGG pathway gbz00380
Organism: Geobacter benzoatilyticus (Prokaryotes > Bacteria > Thermodesulfobacteriota > Geobacter)
Derived from the reference map by orthology, which does not show that the pathway is active here.
Class: Metabolism > Amino acid metabolism

Reactions:
L-Formylkynurenine => L-Kynurenine. L-Formylkynurenine + H2O <=> Formate + L-Kynurenine (R01959, EC 3.5.1.9). Catalysed by arylformamidase: JZM60_06035.
Formylanthranilate => Anthranilate. Formylanthranilate + H2O <=> Formate + Anthranilate (R00988, EC 3.5.1.9). Catalysed by arylformamidase: JZM60_06035.
2-Oxoadipate => Glutaryl-CoA. 2-Oxoadipate + CoA + NAD+ <=> Glutaryl-CoA + CO2 + NADH + H+ (R01933, EC 1.2.1.-). Catalysed by dihydrolipoyl dehydrogenase: lpdA (JZM60_09655), lpdA (JZM60_10445); 2-oxoglutarate dehydrogenase E2 component (dihydrolipoamide succinyltransferase): odhB (JZM60_09650).
5-Hydroxy-N-formylkynurenine => 5-Hydroxykynurenine. 5-Hydroxy-N-formylkynurenine + H2O <=> 5-Hydroxykynurenine + Formate (R04911, EC 3.5.1.9). Catalysed by arylformamidase: JZM60_06035.
